EMBL GEMs Buchnera aphidicola str Ua Uroleucon ambrosiae: Pyruvate metabolism
Organism: Buchnera aphidicola str Ua Uroleucon ambrosiae
3 reactions and 2 genes.
The model file names no subsystems; reactions are grouped by the subsystem or pathway that their identifiers have in BiGG, VMH, KEGG or MetaCyc, so a group may be only a fragment of its pathway.

1. Acetate kinase (ACKr), EC 2.7.2.15
   Acetate + ATP <=> Acetyl phosphate + ADP  (cytosol)
   Genes: WP_014499891.1

2. Phosphotransacetylase (PTAr), EC 2.3.1.8
   Acetyl-CoA + Phosphate <=> Acetyl phosphate + CoA  (cytosol)
   Genes: WP_014499892.1

3. Acetyl-CoA synthetase (ACS), EC 6.2.1.1
   Acetate + ATP + CoA => Acetyl-CoA + AMP + Diphosphate  (cytosol)